IMP biosynthesis via de novo pathway in Neogobius melanostomus

Class: Purine metabolism. Proteins placed by automatic annotation (unreviewed entries).

Sub-pathway: 5-amino-1-(5-phospho-D-ribosyl)imidazole-4-carboxamide from 5-amino-1-(5-phospho-D-ribosyl)imidazole-4-carboxylate
Step 2 of 2: adenylosuccinate lyase (EC 4.3.2.2). Genes: ENSNMLG00000002311.1 (A0A8C6T3T5)
  N(6)-(1,2-dicarboxyethyl)-AMP = fumarate + AMP [RHEA:16853]
  (2S)-2-[5-amino-1-(5-phospho-beta-D-ribosyl)imidazole-4-carboxamido]succinate = 5-amino-1-(5-phospho-beta-D-ribosyl)imidazole-4-carboxamide + fumarate [RHEA:23920]
Step 2 of 2: adenylosuccinate lyase (EC 4.3.2.2). Genes: ENSNMLG00000002311.1 (A0A8C6T2M4)
  (2S)-2-[5-amino-1-(5-phospho-beta-D-ribosyl)imidazole-4-carboxamido]succinate = 5-amino-1-(5-phospho-beta-D-ribosyl)imidazole-4-carboxamide + fumarate [RHEA:23920]
  N(6)-(1,2-dicarboxyethyl)-AMP = fumarate + AMP [RHEA:16853]

Sub-pathway: IMP from 5-formamido-1-(5-phospho-D-ribosyl)imidazole-4-carboxamide
Step 1 of 1: IMP cyclohydrolase (EC 3.5.4.10); phosphoribosylaminoimidazolecarboxamide formyltransferase (EC 2.1.2.3). Genes: ENSNMLG00000009968.1 (A0A8C6T5Y3)
  IMP + H2O = 5-formamido-1-(5-phospho-D-ribosyl)imidazole-4-carboxamide [RHEA:18445]
  (6R)-10-formyltetrahydrofolate + 5-amino-1-(5-phospho-beta-D-ribosyl)imidazole-4-carboxamide = 5-formamido-1-(5-phospho-D-ribosyl)imidazole-4-carboxamide + (6S)-5,6,7,8-tetrahydrofolate [RHEA:22192]
  10-formyldihydrofolate + 5-amino-1-(5-phospho-beta-D-ribosyl)imidazole-4-carboxamide = 5-formamido-1-(5-phospho-D-ribosyl)imidazole-4-carboxamide + 7,8-dihydrofolate [RHEA:59144]

Sub-pathway: N(1)-(5-phospho-D-ribosyl)glycinamide from 5-phospho-alpha-D-ribose 1-diphosphate
Step 1 of 2: amidophosphoribosyltransferase (EC 2.4.2.14). Genes: ENSNMLG00000001441.1 (A0A8C6S687)
  5-phospho-beta-D-ribosylamine + L-glutamate + diphosphate = 5-phospho-alpha-D-ribose 1-diphosphate + L-glutamine + H2O [RHEA:14905]

Not placed at a step:
Other members. Genes: ENSNMLG00000001716.1 (A0A8C6S6J4), ENSNMLG00000023985.1 (A0A8C6WXJ2)
